One subsystem of EMBL GEMs Terrimonas ferruginea DSM 30193, a genome-scale metabolic model of Terrimonas ferruginea DSM 30193: 9 reactions and 9 genes.
The model file names no subsystems; reactions are grouped by the subsystem or pathway that their identifiers have in BiGG, VMH, KEGG or MetaCyc, so a group may be only a fragment of its pathway.

1. Dihydrofolate reductase
   7,8-Dihydrofolate + NADP+ ⇌ NADPH + Folate  (cytosol)
   Genes: WP_028786767.1

2. Glycolaldehyde dehydrogenase, EC 1.2.1.21
   Glycolaldehyde + H2O + NAD+ → Glycolate + 2 H+ + NADH  (cytosol)
   Genes: WP_028788804.1 or WP_028788951.1

3. 2-amino-4-hydroxy-6-hydroxymethyldihydropteridine diphosphokinase
   ATP + 2 Amino 4 hydroxy 6 hydroxymethyl 7 8 dihydropteridine → AMP + H+ + 2 Amino 4 hydroxy 6 hydroxymethyl 7 8 dihydropteridine diphosphate  (cytosol)
   Genes: WP_028788485.1

4. Dihydropteroate synthase, EC 2.5.1.15
   4-Aminobenzoate + 2 Amino 4 hydroxy 6 hydroxymethyl 7 8 dihydropteridine diphosphate → Dihydropteroate + Diphosphate  (cytosol)
   Genes: WP_028786347.1

5. Methylenetetrahydrofolate dehydrogenase (NADP), EC 1.5.1.5
   5,10-Methylenetetrahydrofolate + NADP+ ⇌ 5,10-Methenyltetrahydrofolate + NADPH  (cytosol)
   Genes: WP_028788430.1

6. Methenyltetrahydrofolate cyclohydrolase, EC 3.5.4.9
   H2O + 5,10-Methenyltetrahydrofolate ⇌ 10-Formyltetrahydrofolate + H+  (cytosol)
   Genes: WP_028788430.1

7. Tetrahydrofolate aminomethyltransferase, EC 2.1.2.10
   H2O + 5,10-Methenyltetrahydrofolate → 5-Formyltetrahydrofolate + H+  (cytosol)
   Genes: WP_028787959.1

8. 5 formethyltetrahydrofolate cyclo ligase, EC 6.3.3.2
   5-Formyltetrahydrofolate + ATP → ADP + 5,10-Methenyltetrahydrofolate + Phosphate  (cytosol)
   Genes: WP_028786273.1

9. 5 10 methylenetetrahydrofolatereductase  NADPH, EC 1.5.1.20
   2 H+ + 5,10-Methylenetetrahydrofolate + NADPH → 5-Methyltetrahydrofolate + NADP+  (cytosol)
   Genes: WP_028787801.1

Subsystem: Folate Metabolism